Lysine biosynthesis - Limnospira platensis
KEGG pathway arp00300
Organism: Limnospira platensis (Prokaryotes > Bacteria > Cyanobacteriota > Limnospira)
Genes are placed on KEGG's reference pathway by orthology. The organism may not use every step.
Class: Metabolism > Amino acid metabolism

[Lysine biosynthesis, DAP aminotransferase pathway, aspartate => lysine (module M00527, complete in this genome)]
1. L-Aspartate => 4-Phospho-L-aspartate. ATP + L-Aspartate <=> ADP + 4-Phospho-L-aspartate (R00480, EC 2.7.2.4). Catalysed by aspartate kinase: lysC (NIES39_H00140).
2. 4-Phospho-L-aspartate => L-Aspartate 4-semialdehyde. L-Aspartate 4-semialdehyde + Orthophosphate + NADP+ <=> 4-Phospho-L-aspartate + NADPH + H+ (R02291, EC 1.2.1.11). Catalysed by aspartate-semialdehyde dehydrogenase: asd (NIES39_L00080).
3. L-Aspartate 4-semialdehyde => (2S,4S)-4-Hydroxy-2,3,4,5-tetrahydrodipicolinate. L-Aspartate 4-semialdehyde + Pyruvate <=> (2S,4S)-4-Hydroxy-2,3,4,5-tetrahydrodipicolinate + H2O (R10147, EC 4.3.3.7). Catalysed by 4-hydroxy-tetrahydrodipicolinate synthase: dapA (NIES39_L00090).
4. (2S,4S)-4-Hydroxy-2,3,4,5-tetrahydrodipicolinate => 2,3,4,5-Tetrahydrodipicolinate. 2,3,4,5-Tetrahydrodipicolinate + NAD+ + H2O <=> (2S,4S)-4-Hydroxy-2,3,4,5-tetrahydrodipicolinate + NADH + H+ (R04198, EC 1.17.1.8). Catalysed by 4-hydroxy-tetrahydrodipicolinate reductase: dapB (NIES39_E02210). Alternatively: 2,3,4,5-Tetrahydrodipicolinate + NADP+ + H2O <=> (2S,4S)-4-Hydroxy-2,3,4,5-tetrahydrodipicolinate + NADPH + H+ (R04199, EC 1.17.1.8). Catalysed by 4-hydroxy-tetrahydrodipicolinate reductase: dapB.
5. 2,3,4,5-Tetrahydrodipicolinate <=> LL-2,6-Diaminoheptanedioate. LL-2,6-Diaminoheptanedioate + 2-Oxoglutarate <=> 2,3,4,5-Tetrahydrodipicolinate + L-Glutamate + H2O (R07613, EC 2.6.1.83). Catalysed by LL-diaminopimelate aminotransferase: NIES39_J00030, NIES39_E01700, NIES39_J05350.
6. LL-2,6-Diaminoheptanedioate <=> meso-2,6-Diaminoheptanedioate (R02735, EC 5.1.1.7). Catalysed by diaminopimelate epimerase: dapF (NIES39_E00250).
7. meso-2,6-Diaminoheptanedioate => L-Lysine. meso-2,6-Diaminoheptanedioate <=> L-Lysine + CO2 (R00451, EC 4.1.1.20). Catalysed by diaminopimelate decarboxylase: lysA (NIES39_D00230), lysA (NIES39_R01300).

[Further reactions]
* N-Succinyl-2-L-amino-6-oxoheptanedioate <=> N-Succinyl-LL-2,6-diaminoheptanedioate. N-Succinyl-LL-2,6-diaminoheptanedioate + 2-Oxoglutarate <=> N-Succinyl-2-L-amino-6-oxoheptanedioate + L-Glutamate (R04475, EC 2.6.1.17). Catalysed by acetylornithine/N-succinyldiaminopimelate aminotransferase: argD (NIES39_D01260).
* meso-2,6-Diaminoheptanedioate => UDP-N-acetylmuramoyl-L-alanyl-gamma-D-glutamyl-meso-2,6-diaminopimelate. ATP + UDP-N-acetylmuramoyl-L-alanyl-D-glutamate + meso-2,6-Diaminoheptanedioate <=> ADP + Orthophosphate + UDP-N-acetylmuramoyl-L-alanyl-gamma-D-glutamyl-meso-2,6-diaminopimelate (R02788, EC 6.3.2.13). Catalysed by UDP-N-acetylmuramoyl-L-alanyl-D-glutamate--2,6-diaminopimelate ligase: murE (NIES39_O04450).
* UDP-N-acetylmuramoyl-L-alanyl-gamma-D-glutamyl-meso-2,6-diaminopimelate => UDP-N-acetylmuramoyl-L-alanyl-D-glutamyl-6-carboxy-L-lysyl-D-alanyl-D-alanine. ATP + UDP-N-acetylmuramoyl-L-alanyl-gamma-D-glutamyl-meso-2,6-diaminopimelate + D-Alanyl-D-alanine <=> ADP + Orthophosphate + UDP-N-acetylmuramoyl-L-alanyl-D-glutamyl-6-carboxy-L-lysyl-D-alanyl-D-alanine (R04617, EC 6.3.2.10). Catalysed by UDP-N-acetylmuramoyl-tripeptide--D-alanyl-D-alanine ligase: murF (NIES39_C01150).
* L-Homoserine <=> L-Aspartate 4-semialdehyde. L-Homoserine + NAD+ <=> L-Aspartate 4-semialdehyde + NADH + H+ (R01773, EC 1.1.1.3). Catalysed by homoserine dehydrogenase: thrA (NIES39_D00010).
* L-Homoserine <=> L-Aspartate 4-semialdehyde. L-Homoserine + NADP+ <=> L-Aspartate 4-semialdehyde + NADPH + H+ (R01775, EC 1.1.1.3). Catalysed by homoserine dehydrogenase: thrA.

[Compounds on the reference map, across all species]
Acetyl-CoA; 2-Oxoglutarate; L-Lysine; L-Aspartate; L-Homoserine; 2-Oxoadipate; L-Aspartate 4-semialdehyde; N6-(L-1,3-Dicarboxypropyl)-L-lysine; LL-2,6-Diaminoheptanedioate; meso-2,6-Diaminoheptanedioate; L-2-Aminoadipate; (R)-2-Hydroxybutane-1,2,4-tricarboxylate; 4-Phospho-L-aspartate; L-2-Amino-6-oxoheptanedioate; 2,3,4,5-Tetrahydrodipicolinate; (Z)-But-1-ene-1,2,4-tricarboxylate; L-2-Aminoadipate 6-semialdehyde; N6-Acetyl-LL-2,6-diaminoheptanedioate; N-Succinyl-LL-2,6-diaminoheptanedioate; N-Succinyl-2-L-amino-6-oxoheptanedioate; UDP-N-acetylmuramoyl-L-alanyl-gamma-D-glutamyl-meso-2,6-diaminopimelate; UDP-N-acetylmuramoyl-L-alanyl-D-glutamyl-6-carboxy-L-lysyl-D-alanyl-D-alanine; alpha-Aminoadipoyl-S-acyl enzyme; N-Acetyl-L-2-amino-6-oxopimelate; L-2-Aminoadipate adenylate; Homoisocitrate; L-Pyrrolysine; LysW-gamma-L-alpha-aminoadipate; LysW-gamma-L-alpha-aminoadipyl 6-phosphate; LysW-gamma-L-alpha-aminoadipate 6-semialdehyde; LysW-gamma-L-lysine; (2S,4S)-4-Hydroxy-2,3,4,5-tetrahydrodipicolinate; (2R,3R)-3-Methylornithine; (2R,3R)-3-Methylornithinyl-N6-lysine; (2R,3R)-3-Methylglutamyl-5-semialdehyde-N6-lysine

[Modules complete in this genome]
* Lysine biosynthesis, DAP aminotransferase pathway, aspartate => lysine (M00527)

[Related pathways]
* Glycolysis / Gluconeogenesis; Citrate cycle (TCA cycle); Alanine, aspartate and glutamate metabolism; Glycine, serine and threonine metabolism; Lysine degradation; Peptidoglycan biosynthesis; Pyruvate metabolism
